Organism: SAR92 clade bacterium H455, genome GCA_024802545.1 (Gammaproteobacteria); 2 of 3 orthologous groups of one pathway present.

- LipA, Lipoate synthase (COG0320; EC 2.8.1.8): NYF23_03585 (UVW35701.1, 326 aa)
  [[Fe-S] cluster scaffold protein carrying a second [4Fe-4S](2+) cluster] + N(6)-octanoyl-L-lysyl-[protein] + 2 oxidized [2Fe-2S]-[ferredoxin] + 2 S-adenosyl-L-methionine + 4 H(+) = [[Fe-S] cluster scaffold protein] + N(6)-[(R)-dihydrolipoyl]-L-lysyl-[protein] + 4 Fe(3+) + 2 hydrogen sulfide + 2 5'-deoxyadenosine + 2 L-methionine + 2 reduced [2Fe-2S]-[ferredoxin]
- LipB, Lipoate-protein ligase B (COG0321; EC 2.3.1.181): NYF23_03590 (UVW35702.1, 223 aa)
  octanoyl-[ACP] + L-lysyl-[protein] = N(6)-octanoyl-L-lysyl-[protein] + holo-[ACP] + H(+)
Not found in this genome: LplA (COG0095)

Pathway or system: Lipoate biosynthesis.
